NAD(+) biosynthesis in Ascidiaceihabitans donghaensis

Class: Cofactor biosynthesis. Proteins placed by automatic annotation (unreviewed entries).

Sub-pathway: iminoaspartate from L-aspartate (dehydrogenase route)
Step 1 of 1: aspartate dehydrogenase (EC 1.4.1.21). Genes: nadX (ASD8599_04007, A0A2R8BPV7)
  L-aspartate + NADP(+) + H2O = oxaloacetate + NH4(+) + NADPH + H(+) [RHEA:11784]
  L-aspartate + NAD(+) + H2O = oxaloacetate + NH4(+) + NADH + H(+) [RHEA:11788]

Sub-pathway: nicotinate D-ribonucleotide from nicotinate
Step 1 of 1: nicotinate phosphoribosyltransferase (EC 6.3.4.21). Genes: pncB (ASD8599_00392, A0A2R8B9E5)
  5-phospho-alpha-D-ribose 1-diphosphate + nicotinate + ATP + H2O = nicotinate beta-D-ribonucleotide + ADP + phosphate + diphosphate [RHEA:36163]

Sub-pathway: deamido-NAD(+) from nicotinate D-ribonucleotide
Step 1 of 1: nicotinate-nucleotide adenylyltransferase (EC 2.7.7.18). Genes: nadD (ASD8599_03490, A0A2R8BI35)
  nicotinate beta-D-ribonucleotide + ATP + H(+) = deamido-NAD(+) + diphosphate [RHEA:22860]

Sub-pathway: NAD(+) from deamido-NAD(+) (L-Gln route)
Step 1 of 1: NAD(+) synthase (glutamine-hydrolyzing) (EC 6.3.5.1). Genes: nadE (ASD8599_03521, A0A2R8BI45)
  deamido-NAD(+) + L-glutamine + ATP + H2O = L-glutamate + AMP + diphosphate + NAD(+) + H(+) [RHEA:24384]

Sub-pathway: quinolinate from L-kynurenine
Step 2 of 3: kynureninase (EC 3.7.1.3). Genes: kynU (ASD8599_02741, A0A2R8BG63)
  3-hydroxy-L-kynurenine + H2O = 3-hydroxyanthranilate + L-alanine + H(+) [RHEA:25143]
  L-kynurenine + H2O = anthranilate + L-alanine + H(+) [RHEA:16813]
